One subsystem of 1977869.3 (emmamglass/ProbioticsAndWomensHealth), a genome-scale metabolic model of Vagococcus vulneris: 12 reactions and 9 genes.
The model file names no subsystems; reactions are grouped by the subsystem or pathway that their identifiers have in BiGG, VMH, KEGG or MetaCyc, so a group may be only a fragment of its pathway.
Identifiers like vpi:BW732_02365 are KEGG genes, often of other species, which seem to stand in for this genome's matching genes.

reaction | equation | compartment | EC | gene rule | PMID
5-Formyltetrahydrofolate Cyclo-Ligase | 5-Formyltetrahydrofolate + ATP -> ADP + Phosphate + 5-10-Methenyltetrahydrofolate | cytosol | 6.3.3.2 | vpi:BW732_02365 | -
Methenyltetrahydrofolate Cyclohydrolase | H+ + 10-Formyltetrahydrofolate <-> 5-10-Methenyltetrahydrofolate + H2O | cytosol | 3.5.4.9 | vpi:BW732_09330 | -
Methylenetetrahydrofolate Dehydrogenase (Nadp+) | NADPH + 5-10-Methenyltetrahydrofolate <-> NADP + 5-10-Methylenetetrahydrofolate | cytosol | 1.5.1.5 | vpi:BW732_09330 | -
N2-Formyl-N1-(5-phospho-D-ribosyl)glycinamide formyltransferase | 2 H+ + Tetrahydrofolate + N-Formyl-GAR <-> H2O + 5-10-Methenyltetrahydrofolate + GAR | cytosol | 2.1.2.2 | vcp:H9L18_10590 | -
10-Formyltetrahydrofolate:L-methionyl-tRNA N-formyltransferase | 10-Formyltetrahydrofolate + L-Methionyl-tRNA <-> Tetrahydrofolate + N-Formylmethionyl-tRNA + H+ | cytosol | 2.1.2.9 | eat:EAT1b_2867 or vpi:BW732_07405 or ean:Eab7_1776 | -
5,6,7,8-Tetrahydrofolate:Nadp+ Oxidoreductase | Folate + 2 NADPH + 2 H+ <-> 2 NADP + Tetrahydrofolate | cytosol | 1.5.1.3 | magq:MGMAQ_1565 or vcp:H9L18_07880 | -
5,6,7,8-tetrahydrofolate:NADP+ oxidoreductase | NADP + Tetrahydrofolate <-> NADPH + H+ + Dihydrofolate | cytosol | 1.5.1.3 | magq:MGMAQ_1565 or vcp:H9L18_07880 | -
Dihydrofolate:NAD+ oxidoreductase | Dihydrofolate + NAD <-> NADH + H+ + Folate | cytosol | 1.5.1.3 | magq:MGMAQ_1565 or vcp:H9L18_07880 | -
5,6,7,8-Tetrahydrofolate:NAD+ oxidoreductase | 2 NAD + Tetrahydrofolate <-> 2 NADH + 2 H+ + Folate | cytosol | 1.5.1.3 | magq:MGMAQ_1565 or vcp:H9L18_07880 | -
Dihydrofolate:NADP+ oxidoreductase | NADP + Dihydrofolate <-> NADPH + H+ + Folate | cytosol | 1.5.1.3 | magq:MGMAQ_1565 or vcp:H9L18_07880 | -
5,6,7,8-Tetrahydrofolate:NAD+ oxidoreductase | NADH + H+ + Dihydrofolate <-> NAD + Tetrahydrofolate | cytosol | 1.5.1.3 | magq:MGMAQ_1565 or vcp:H9L18_07880 | -
Formate--Tetrahydrofolate Ligase | ATP + Formate + Tetrahydrofolate <-> ADP + Phosphate + 10-Formyltetrahydrofolate | cytosol | 6.3.4.3 | vcp:H9L18_10730 | -

Subsystem: One carbon pool by folate